Organism: Vitis vinifera
Source: GrapeCyc enzyme list, placed on PMN pathways by enzyme name (computationally predicted pathway/genome database)

Reactions in order:
1. H2O + β-D-fructose 2,6-bisphosphate => phosphate + β-D-fructofuranose 6-phosphate (EC 3.1.3.46)
   enzyme: fructose-2,6-bisphosphatase, encoded by Vitvi06g00676, Vitvi14g01476
   follows step 2
2. β-D-fructofuranose 6-phosphate + ATP => H+ + β-D-fructose 2,6-bisphosphate + ADP (EC 2.7.1.105)
   enzyme: fructose-6P, 2 kinase, encoded by Vitvi06g00676, Vitvi14g01476

Genes (2): Vitvi06g00676, Vitvi14g01476

This is the pathway fructose 2,6-bisphosphate biosynthesis

Identifier: PWY66-423
Pathway class: Metabolic Regulator Biosynthesis
Evidence in the reference record: computational

Summary (from the reference record of this pathway):
General Background Fructose-2,6-bisphosphate is a potent allosteric regulator with dual simultaneous functions. It is an activator of phosphofructokinase and an inhibitor of fructose-1,6-bisphosphatase, the key rate-limiting enzymes of glycolysis and gluconeogenesis, respectively [PMID 1657152, 8393580, 7574501]. In plants β-D-fructose 2,6-bisphosphate is a key regulator of primary carbohydrate metabolism in photosynthetic tissues [PMID 10899575]. An increased concentration of intracellular β-D-fructose 2,6-bisphosphate increases glycolytic flux, while at low concentrations of the metabolite, there is a net increase in gluconeogenic flux [PMID 12379646]. The metabolic role of β-D-fructose 2,6-bisphosphate has great potential for therapeutic intervention in type II diabetes [PMID 11165514]. About this Pathway Mammals and plants have bifunctional 6-phosphofructo-2-kinase/fructose-2,6-bisphosphatases (PFK/FBPases) that catalyze both the synthesis and degradation of β-D-fructose 2,6-bisphosphate due to two independent catalytic domains in a single polypeptide chain. The kinase domain is localized within the amino-terminal part of the enzyme, and the bisphosphatase domain is in the carboxy-terminal region [PMID 16839880].TIGAR, a novel p53-inducible protein, only catalyzes the dephosphorylation of β-D-fructose 2,6-bisphosphate. In fungi two different enzymes catalyze the two functions. It has been suggested that the primary role of the enzyme is protection against oxidative stress [PMID 16839880]. It increases flux through gluconeogenesis, which increases the isomerization of β-D-fructofuranose 6-phosphate to D-glucopyranose 6-phosphate. The latter metabolite is diverted into the pentose phosphate pathway resulting in the generation of NADPH required for glutathione-peroxide redox reactions and glutathione-glutaredoxin redox reactions and production of glutathione, an important anti-oxidant.
